One subsystem of EMBL GEMs Zunongwangia mangrovi DSM 24499, a genome-scale metabolic model of Zunongwangia mangrovi DSM 24499: 10 reactions and 6 genes.
The model file names no subsystems; reactions are grouped by the subsystem or pathway that their identifiers have in BiGG, VMH, KEGG or MetaCyc, so a group may be only a fragment of its pathway.

reaction | equation | compartment | EC | gene rule | PMID
Murein D,D-carboxypeptidase (murein5p3p) (periplasm) | H2O + Two linked disacharide pentapeptide and tripeptide murein units (uncrosslinked, middle of chain) -> D-Alanine + Two linked disacharide tetrapeptide and tripeptide murein units (uncrosslinked, middle of chain) | periplasm | 3.4.16.4 | WP_092543048.1 | -
Murein polymerizing transglycosylase | 2 Undecaprenyl-diphospho-N-acetylmuramoyl-(N-acetylglucosamine)-L-ala-D-glu-meso-2,6-diaminopimeloyl-D-ala-D-ala [cytosol] -> 2 H+ [cytosol] + 2 Undecaprenyl diphosphate [cytosol] + Two linked disacharide pentapeptide murein units (uncrosslinked, middle of chain) [periplasm] | several | - | WP_092539870.1 or WP_092540717.1 or WP_092543072.1 | -
Murein crosslinking transpeptidase 1A:(A2pm->D-ala) (periplasm) | Two linked disacharide pentapeptide murein units (uncrosslinked, middle of chain) -> D-Alanine + Two disacharide linked murein units, pentapeptide crosslinked tetrapeptide (A2pm->D-ala) (middle of chain) | periplasm | - | WP_092539390.1 or WP_092540717.1 | -
Murein D,D-carboxypeptidase (murein5px4p) (periplasm) | H2O + Two disacharide linked murein units, pentapeptide crosslinked tetrapeptide (A2pm->D-ala) (middle of chain) -> D-Alanine + Two disacharide linked murein units, tetrapeptide corsslinked tetrapeptide (A2pm->D-ala) (middle of chain) | periplasm | 3.4.16.4 | WP_092543048.1 | -
Murein crosslinking transpeptidase 1B:(A2pm->A2pm) (periplasm) | Two linked disacharide pentapeptide murein units (uncrosslinked, middle of chain) -> D-Alanyl-D-alanine + Two disacharide linked murein units, pentapeptide corsslinked tripeptide (A2pm->A2pm) (middle of chain) | periplasm | - | WP_092539390.1 or WP_092540717.1 | -
Murein D,D-carboxypeptidase (murein5p5p) (periplasm) | H2O + Two linked disacharide pentapeptide murein units (uncrosslinked, middle of chain) -> D-Alanine + Two linked disacharide pentapeptide and tetrapeptide murein units (uncrosslinked, middle of chain) | periplasm | 3.4.16.4 | WP_092543048.1 | -
Murein D,D-carboxypeptidase (murein5p4p) (periplasm) | H2O + Two linked disacharide pentapeptide and tetrapeptide murein units (uncrosslinked, middle of chain) -> D-Alanine + Two linked disacharide tetrapeptide murein units (uncrosslinked, middle of chain) | periplasm | 3.4.16.4 | WP_092543048.1 | -
Murein polymerizing transglycosylase 2 (three linked units) | Undecaprenyl-diphospho-N-acetylmuramoyl-(N-acetylglucosamine)-L-ala-D-glu-meso-2,6-diaminopimeloyl-D-ala-D-ala [cytosol] + Two linked disacharide pentapeptide murein units (uncrosslinked, middle of chain) [periplasm] -> H+ [cytosol] + Undecaprenyl diphosphate [cytosol] + Three linked disacharide pentapeptide murein units (uncrosslinked, middle of chain) [periplasm] | several | - | WP_092539738.1 or WP_092540717.1 | -
Murein crosslinking transpeptidase 1A:(A2pm->D-ala) (periplasm) | Three linked disacharide pentapeptide murein units (uncrosslinked, middle of chain) -> 2 D-Alanine + Three disacharide linked murein units (pentapeptide crosslinked tetrapeptide (A2pm->D-ala) tetrapeptide corsslinked tetrapeptide (A2pm->D-ala)) (middle of chain) | periplasm | - | WP_092539390.1 or WP_092540717.1 | -
Murein D,D-carboxypeptidase (murein5px4px4p) (periplasm) | H2O + Three disacharide linked murein units (pentapeptide crosslinked tetrapeptide (A2pm->D-ala) tetrapeptide corsslinked tetrapeptide (A2pm->D-ala)) (middle of chain) -> D-Alanine + Three disacharide linked murein units (tetrapeptide crosslinked tetrapeptide (A2pm->D-ala) & tetrapeptide corsslinked tetrapeptide (A2pm->D-ala)) (middle of chain) | periplasm | 3.4.16.4 | WP_092543048.1 | -

Subsystem: Murein Biosynthesis